A KEGG organism pathway
Organism: Microbacterium suwonense (Prokaryotes > Bacteria > Actinomycetota > Microbacterium)
The steps and any description are KEGG's general ones. This genome's genes are matched to them by orthology.

## Reactions
* 2-Oxo-3-hydroxy-4-phosphobutanoate <=> O-Phospho-4-hydroxy-L-threonine. O-Phospho-4-hydroxy-L-threonine + 2-Oxoglutarate <=> 2-Oxo-3-hydroxy-4-phosphobutanoate + L-Glutamate (R05085, EC 2.6.1.52). Catalysed by phosphoserine aminotransferase: serC (GCM10025863_01660).
* D-Ribose 5-phosphate + D-Glyceraldehyde 3-phosphate + L-Glutamine => Pyridoxal phosphate. D-Ribose 5-phosphate + D-Glyceraldehyde 3-phosphate + L-Glutamine <=> Pyridoxal phosphate + L-Glutamate + 3 H2O + Orthophosphate (R10089, EC 4.3.3.6). Catalysed by pyridoxal 5'-phosphate synthase pdxS subunit: pdxS (GCM10025863_08440); pyridoxal 5'-phosphate synthase pdxT subunit: pdxT (GCM10025863_08450).
* O-Phospho-4-hydroxy-L-threonine => 4-Hydroxy-L-threonine. O-Phospho-4-hydroxy-L-threonine + H2O <=> 4-Hydroxy-L-threonine + Orthophosphate (R05086, EC 4.2.3.1). Catalysed by threonine synthase: thrC (GCM10025863_20590).
* Pyridoxal => Pyridoxal phosphate. ATP + Pyridoxal <=> ADP + Pyridoxal phosphate (R00174, EC 2.7.1.35). Catalysed by pyridoxine kinase: pdxY (GCM10025863_08410), pdxK (GCM10025863_31690).
* Pyridoxine => Pyridoxine phosphate. ATP + Pyridoxine <=> ADP + Pyridoxine phosphate (R01909, EC 2.7.1.35). Catalysed by pyridoxine kinase: pdxY, pdxK.
* Pyridoxamine => Pyridoxamine phosphate. ATP + Pyridoxamine <=> ADP + Pyridoxamine phosphate (R02493, EC 2.7.1.35). Catalysed by pyridoxine kinase: pdxY, pdxK.

The pathway described above: Vitamin B6 metabolism - Microbacterium suwonense
KEGG pathway msuw00750
Class: Metabolism > Metabolism of cofactors and vitamins

## Modules complete in this genome
* Pyridoxal phosphate biosynthesis, R5P + glyceraldehyde-3P + glutamine => pyridoxal-P (M00916)
